Organism: Meiothermus luteus. Proteins placed by automatic annotation (unreviewed entries).

Sub-pathway: L-seryl-tRNA(Sec) from L-serine and tRNA(Sec)
Step 1 of 1: serine--tRNA ligase (EC 6.1.1.11). Genes: serS (Mlute_01742, A0A399EJV8)
  tRNA(Sec) + L-serine + ATP = L-seryl-tRNA(Sec) + AMP + diphosphate + H(+) [RHEA:42580]
  tRNA(Ser) + L-serine + ATP = L-seryl-tRNA(Ser) + AMP + diphosphate + H(+) [RHEA:12292]

Pathway: selenocysteinyl-tRNA(Sec) biosynthesis (aminoacyl-trna biosynthesis) in Meiothermus luteus.
